One subsystem of EMBL GEMs Streptomyces glaucescens GLA O, a genome-scale metabolic model of Streptomyces glaucescens GLA O: 3 reactions and 3 genes.
The model file names no subsystems; reactions are grouped by the subsystem or pathway that their identifiers have in BiGG, VMH, KEGG or MetaCyc, so a group may be only a fragment of its pathway.

reaction | equation | compartment | EC | gene rule | PMID
Amidase | H2O + Acetamide → Acetate + Ammonium | cytosol | 3.5.1.4 | WP_043505490.1 | -
Choline dehydrogenase | Choline + NAD+ → Betaine aldehyde + H+ + NADH | cytosol | 1.1.1.1 | WP_043505404.1 | -
D amino acid oxidase | D-Alanine + H2O + O2 → Hydrogen peroxide + Ammonium + Pyruvate | cytosol | 1.4.3.3 | WP_043505274.1 | -

Genes: WP_043505490.1, WP_043505404.1, WP_043505274.1

Subsystem: Other Amino Acid Metabolism